# Enzyme classification > EC_1 oxidoreductases > EC_1.18 oxidoreductase acting on iron-sulfur protein as donor

Organism: Gossypium hirsutum
Source: MapMan bin assignment (PLAZA 5.0)

Genes assigned to this bin (2):
- Gohir.A05G110400
- Gohir.D05G110800

Identifier: 50.1.17
Parent bin: Enzyme classification > EC_1 oxidoreductases
